PlantSEED subsystem: Starch degradation

Organism: Spirodela polyrhiza. PlantSEED functional roles with their genes and reactions; genes were assigned by protein similarity to curated Arabidopsis enzymes.

Hexokinase (EC 2.7.1.1)
  genes: Spipo6G0009800, Spipo2G0121500
  ATP + beta-D-Glucose <=> ADP + H+ + beta-D-Glucose 6-phosphate
  ATP + MANNOSE <=> ADP + H+ + D-mannose-6-phosphate
  ATP + alpha-D-Galactose <=> ADP + H+ + D-Galactose 1-phosphate
  ATP + alpha-D-Glucose <=> ADP + H+ + alpha-D-Glucose 6-phosphate
  ATP + beta-D-Fructose <=> ADP + H+ + beta-D-Fructose 6-phosphate
1,4-alpha-glucan phosphorylase (EC 2.4.1.1)
  genes: Spipo2G0088600, Spipo29G0028000
  Phosphate => Glucose-1-phosphate
Phosphoglucomutase (EC 5.4.2.2)
  genes: Spipo15G0034300, Spipo17G0007000
  Glucose-1-phosphate <=> alpha-D-Glucose 6-phosphate
Beta-amylase (EC 3.2.1.2)
  genes: Spipo0G0014000, Spipo8G0049600, Spipo1G0030700, Spipo7G0011700, Spipo3G0042000, Spipo22G0010700, Spipo16G0046000
  H2O + CPD-13198 <=> Maltose + Amylopectin
  H2O => Maltose
  H2O => alpha-Maltose
  H2O + CPD-13198 <=> Maltose + Branched-Unphos-Amylopectin-Tails
Starch, water dikinase (EC 2.7.9.4)
  genes: Spipo19G0017500
  H2O + ATP + Starch <=> Phosphate + AMP + 6-Phosphogluco-Amylopectins
Phosphoglucan, water dikinase (EC 2.7.9.5)
  genes: Spipo13G0032000
  H2O + ATP + 6-Phosphogluco-Amylopectins <=> Phosphate + AMP + 6-Phosphoglc-3-Phosphoglc-Amylopectins
4-alpha-glucanotransferase (amylomaltase) (EC 2.4.1.25)
  genes: Spipo3G0065100, Spipo2G0040200
  alpha-D-Glucose + Long-linear-glucans <=> 2 Short-glucans
  D-Glucose => Amylotriose
Alpha-amylase (EC 3.2.1.1)
  genes: Spipo8G0033500
  H2O + Long-linear-glucans <=> Short-glucans
  H2O + Starch <=> Large-branched-glucans
Starch debranching enzyme, pullulanase (EC 3.2.1.142)
  genes: Spipo1G0018500
  H2O + Large-branched-glucans <=> Long-linear-glucans
Alpha-glucosidase (EC 3.2.1.20)
  genes: Spipo5G0072000, Spipo5G0072100
  H2O + alpha-Maltose <=> 2 alpha-D-Glucose
Phosphoglucan phosphatase DSP4/SEX4 (EC 3.1.3.-)
  genes: Spipo1G0029000, Spipo1G0029200
  H2O + 6-Phosphogluco-Amylopectins <=> Phosphate + CPD-13198
Starch debranching enzyme, isoamylase (EC 3.2.1.68)
  genes: Spipo12G0062400, Spipo20G0022100
  H2O + Branched-Unphos-Amylopectin-Tails <=> Amylopectin + Linear-Malto-Oligosaccharides

Class: Carbohydrates

MetaCyc pathways covered: starch degradation II